Mycobacterium tuberculosis 2279

Carbohydrate-active enzymes of this genome, by CAZy family (locus or protein name [GenBank protein]).
Taxonomy ID: 1773
Lineage: cellular organisms; Bacteria; Bacillati; Actinomycetota; Actinomycetes; Mycobacteriales; Mycobacteriaceae; Mycobacterium; complex; Mycobacterium tuberculosis
Glycoside Hydrolases (GH) in 36 proteins; GlycosylTransferases (GT) in 46 proteins; Carbohydrate Esterases (CE) in 14 proteins; Carbohydrate-Binding Modules (CBM) in 5 proteins

GH3
  RN11_0224 [AMC71234.1]
  RN11_0284 [AMC71294.1]
GH5
  RN11_3605 [AMC74615.1]
GH12
  RN11_1283 (fragment) [AMC72293.1]
GH13
  RN11_1567 (fragment) [AMC72577.1]
  RN11_1852 [AMC72862.1]
  RN11_0154 [AMC71164.1]
  RN11_1569 [AMC72579.1]
  RN11_2893 [AMC73903.1]
GH15
  RN11_2820 (fragment) [AMC73830.1]
  RN11_2821 (fragment) [AMC73831.1]
GH16
  RN11_0370 [AMC71380.1]
GH38
  RN11_0757 (fragment) [AMC71767.1]
  RN11_0758 (fragment) [AMC71768.1]
GH57
  RN11_3531 [AMC74541.1]
GH65
  RN11_2358 [AMC73368.1]
  RN11_3985 [AMC74995.1]
GH76
  RN11_0427 (fragment) [AMC71437.1]
  RN11_0426 (fragment) [AMC71436.1]
GH77
  RN11_2083 [AMC73093.1]
GH92
  RN11_0686 (fragment) [AMC71696.1]
  RN11_0684 (fragment) [AMC71694.1]
GH183
  RN11_2063 [AMC73073.1]
  RN11_4340 [AMC75350.1]
GHnc
  RN11_4567 [AMC75577.1]
  RN11_1454 [AMC72464.1]
  RN11_2202 [AMC73212.1]
  RN11_2872 [AMC73882.1]
  RN11_2804 [AMC73814.1]
  RN11_1175 (fragment) [AMC72185.1]
  RN11_1006 [AMC72016.1]
  RN11_1189 (fragment) [AMC72199.1]
  RN11_2964 [AMC73974.1]
GT1
  RN11_1803 [AMC72813.1]
  RN11_3195 [AMC74205.1]
  RN11_1805 [AMC72815.1]
  RN11_3446 [AMC74456.1]
  RN11_3443 [AMC74453.1]
GT2
  RN11_2421 [AMC73431.1]
  RN11_3442 [AMC74452.1]
  RN11_0631 [AMC71641.1]
  RN11_4260 [AMC75270.1]
  RN11_4436 [AMC75446.1]
  RN11_1794 [AMC72804.1]
  RN11_0811 [AMC71821.1]
  RN11_1778 [AMC72788.1]
  RN11_1795 [AMC72805.1]
  RN11_4431 [AMC75441.1]
  RN11_4461 [AMC75471.1]
  RN11_1798 [AMC72808.1]
  RN11_3801 [AMC74811.1]
  RN11_1797 [AMC72807.1]
GT4
  RN11_0565 [AMC71575.1]
  RN11_2576 [AMC73586.1]
  RN11_0268 [AMC71278.1]
  RN11_1436 [AMC72446.1]
  RN11_0650 [AMC71660.1]
  RN11_3532 (fragment) [AMC74542.1]
  RN11_3056 [AMC74066.1]
  RN11_3533 (fragment) [AMC74543.1]
GT20
  RN11_4091 [AMC75101.1]
GT35
  RN11_1571 [AMC72581.1]
GT39
  RN11_1166 [AMC72176.1]
GT51
  RN11_4310 [AMC75320.1]
  RN11_0062 [AMC71072.1]
GT53
  RN11_4446 [AMC75456.1]
  RN11_4445 [AMC75455.1]
  RN11_4444 [AMC75454.1]
GT81
  RN11_1432 [AMC72442.1]
GT83
  RN11_1919 [AMC72929.1]
GT85
  RN11_4443 [AMC75453.1]
GT87
  RN11_1367 [AMC72377.1]
  RN11_2569 [AMC73579.1]
GT89
  RN11_4458 [AMC75468.1]
GT119
  RN11_0024 [AMC71034.1]
GT119+GT28
  RN11_2539 [AMC73549.1]
GTnc
  RN11_1804 [AMC72814.1]
  RN11_3122 [AMC74132.1]
CE1
  RN11_2204 [AMC73214.1]
  RN11_4456 [AMC75466.1]
  RN11_0157 [AMC71167.1]
  RN11_4457 [AMC75467.1]
  RN11_3840 (fragment) [AMC74850.1]
CE4
  RN11_1291 [AMC72301.1]
CE5
  RN11_2694 [AMC73704.1]
  RN11_4054 [AMC75064.1]
  RN11_4363 (fragment) [AMC75373.1]
  RN11_4052 [AMC75062.1]
  RN11_2330 [AMC73340.1]
CE9
  RN11_3888 [AMC74898.1]
CE14
  RN11_1272 [AMC72282.1]
  RN11_1384 [AMC72394.1]
CBM13
  RN11_1677 [AMC72687.1]
CBM48+GH13
  RN11_1851 [AMC72861.1]
  RN11_1853 [AMC72863.1]
  RN11_1568 (fragment) [AMC72578.1]
CBM50+CBM50+CBM50
  RN11_1522 [AMC72532.1]